Cnst
Organism: Mus musculus (translated from human by orthology)
Evidence: text mining, prediction, high-throughput screens or automatic expansion of pathway diagrams; not curated as such by hand
Identifier: Q8CBC4
Protein name: Consortin

Text-mined or predicted regulation:
Esr1 (Estrogen receptor) regulates transcription of Cnst [HTRIdb, PAZAR, DoRothEA confidence D; PMID 18414489]
Foxa1 (Hepatocyte nuclear factor 3-alpha) regulates transcription of Cnst [ENCODE-distal, PAZAR, DoRothEA confidence D; PMID 21572391]
Transcription factors without a cited paper, each regulates transcription of Cnst: Cebpa, Ctcf, E2f4, Egr1, Ets1, Fos, Sox2, Stat1, Tal1, Tfap2c, Znf263 [PAZAR, DoRothEA confidence D]; Cebpb, Ep300, Foxa2, Hdac2, Hnf4g, Mafk, Sp1, Tcf4 [ENCODE-distal]; Creb3, Foxk2, Nr2c2, Znf318 [ReMap, DoRothEA confidence D]; Hnf4a [ENCODE-distal, PAZAR, DoRothEA confidence D]; Myc, Nrf1, Sin3a, Sp2 [ENCODE-proximal]